# Valine, leucine and isoleucine degradation - Mycoplasmopsis pullorum
KEGG pathway mpul00280
Organism: Mycoplasmopsis pullorum (Prokaryotes > Bacteria > Mycoplasmatota > Mycoplasmopsis)
Derived from the reference map by orthology, which does not show that the pathway is active here.
Only part of this genome's gene assignments is listed here.
Class: Metabolism > Amino acid metabolism

## Reactions
- Enzyme N6-(dihydrolipoyl)lysine => Enzyme N6-(lipoyl)lysine. Enzyme N6-(dihydrolipoyl)lysine + NAD+ <=> Enzyme N6-(lipoyl)lysine + NADH + H+ (R07618, EC 1.8.1.4). Catalysed by dihydrolipoyl dehydrogenase: BLA55_03250.
- (S)-Methylmalonate semialdehyde => Methylmalonate. (S)-Methylmalonate semialdehyde + NAD+ + H2O <=> Methylmalonate + NADH + H+ (R03869, EC 1.2.1.3). Catalysed by aldehyde dehydrogenase (NAD+): BLA55_03690.
